One subsystem of AGORA2 Murimonas intestini DSM 26524, a genome-scale metabolic model of Murimonas intestini DSM 26524, version 2.01: 8 reactions and 13 genes.
Reactions are grouped by the subsystem they have in other AGORA2 strains.

1. Alanine Racemase, EC 5.1.1.1
   L-alanine <=> D-alanine  (cytoplasm)
   Genes: C7383_RS01965
   Rhea 20252; KEGG R00401; MetaNetX MNXR95693

2. D-alanine--D-alanine ligase (EC 6.3.2.4)
   2 D-alanine + ATP => ADP + D-Alanyl-D-alanine + H+ + phosphate  (cytoplasm)
   MetaNetX MNXR614

3. Argininosuccinate Synthase, EC 6.3.4.5
   L-aspartate + ATP + L-citrulline => AMP + N(omega)-(L-Arginino)succinate + H+ + Diphosphate  (cytoplasm)
   Genes: C7383_RS08325
   Rhea 10935; KEGG R01954; MetaNetX MNXR95949

4. Argininosuccinate Lyase, EC 4.3.2.1
   N(omega)-(L-Arginino)succinate <=> L-arginine + Fumarate  (cytoplasm)
   Genes: C7383_RS10745
   Rhea 24023; KEGG R01086; MetaNetX MNXR95948

5. Asparagine Synthase (Glutamine-Hydrolysing), EC 6.3.5.4
   L-aspartate + ATP + L-glutamine + H2O => AMP + L-asparagine + L-glutamate + H+ + Diphosphate  (cytoplasm)
   Genes: C7383_RS07485 or C7383_RS17955
   Rhea 12231; KEGG R00578; MetaNetX MNXR96059

6. Aspartate Transaminase, EC 2.6.1.1
   2-Oxoglutarate + L-aspartate <=> L-glutamate + Oxaloacetate  (cytoplasm)
   Genes: C7383_RS18165 or C7383_RS07435 or C7383_RS00540 or C7383_RS15875 or C7383_RS19915 or C7383_RS15585
   Rhea 21827; KEGG R00355; MetaNetX MNXR96079

7. asparagine synthetase, EC 6.3.1.1
   L-aspartate + ATP + Ammonium => AMP + L-asparagine + H+ + Diphosphate  (cytoplasm)
   Genes: C7383_RS08350
   MetaNetX MNXR81756

8. L-aspartase, EC 4.3.1.1
   L-aspartate => Fumarate + Ammonium  (cytoplasm)
   Genes: C7383_RS13115
   Rhea 16604; KEGG R00490; MetaNetX MNXR96099

Subsystem: Alanine and aspartate metabolism